L-valine biosynthesis in Allocatelliglobosispora scoriae

Class: Amino-acid biosynthesis. Proteins placed by automatic annotation (unreviewed entries).

Sub-pathway: L-valine from pyruvate
Step 1 of 4: acetolactate synthase (EC 2.2.1.6). Genes: F4553_003283 (A0A841BNQ7), F4553_003282 (A0A841BSK6)
  2 pyruvate + H(+) = (2S)-2-acetolactate + CO2 [RHEA:25249]
Step 2 of 4: ketol-acid reductoisomerase (NADP(+)) (EC 1.1.1.86); ketol-acid reductoisomerase [NAD(P)(+)] (EC 1.1.1.383). Genes: ilvC (F4553_003281, A0A841BT32)
  (2R)-2,3-dihydroxy-3-methylbutanoate + NADP(+) = (2S)-2-acetolactate + NADPH + H(+) [RHEA:22068]
  (2R,3R)-2,3-dihydroxy-3-methylpentanoate + NADP(+) = (S)-2-ethyl-2-hydroxy-3-oxobutanoate + NADPH + H(+) [RHEA:13493]
Step 3 of 4: dihydroxy-acid dehydratase (EC 4.2.1.9). Genes: ilvD (F4553_003285, A0A841BRA9)
  (2R,3R)-2,3-dihydroxy-3-methylpentanoate = (S)-3-methyl-2-oxopentanoate + H2O [RHEA:27694]
  (2R)-2,3-dihydroxy-3-methylbutanoate = 3-methyl-2-oxobutanoate + H2O [RHEA:24809]
Step 4 of 4: branched-chain-amino-acid transaminase (EC 2.6.1.42). Genes: F4553_006154 (A0A841C176)
  L-leucine + 2-oxoglutarate = 4-methyl-2-oxopentanoate + L-glutamate [RHEA:18321]
  L-valine + 2-oxoglutarate = 3-methyl-2-oxobutanoate + L-glutamate [RHEA:24813]
  L-isoleucine + 2-oxoglutarate = (S)-3-methyl-2-oxopentanoate + L-glutamate [RHEA:24801]
Step 4 of 4: branched-chain-amino-acid transaminase (EC 2.6.1.42). Genes: F4553_003275 (A0A841BR99)
  L-valine + 2-oxoglutarate = 3-methyl-2-oxobutanoate + L-glutamate [RHEA:24813]
  L-isoleucine + 2-oxoglutarate = (S)-3-methyl-2-oxopentanoate + L-glutamate [RHEA:24801]
  L-leucine + 2-oxoglutarate = 4-methyl-2-oxopentanoate + L-glutamate [RHEA:18321]
